Organism: Metamycoplasma alkalescens 14918. Proteins placed by automatic annotation (unreviewed entries).

Sub-pathway: D-glyceraldehyde 3-phosphate from glycerone phosphate
Step 1 of 1: triose-phosphate isomerase (EC 5.3.1.1). Genes: tpiA (MALK_1540, N9U0L3)
  D-glyceraldehyde 3-phosphate = dihydroxyacetone phosphate [RHEA:18585]

Sub-pathway: pyruvate from D-glyceraldehyde 3-phosphate
Step 2 of 5: phosphoglycerate kinase (EC 2.7.2.3). Genes: pgk (MALK_6360, N9U9T7)
  (2R)-3-phosphoglycerate + ATP = (2R)-3-phospho-glyceroyl phosphate + ADP [RHEA:14801]
Step 3 of 5: phosphoglycerate mutase (2,3-diphosphoglycerate-dependent) (EC 5.4.2.11); phosphoglycerate mutase (2,3-diphosphoglycerate-independent) (EC 5.4.2.12). Genes: gpml (MALK_2980, N9U072)
  (2R)-2-phosphoglycerate = (2R)-3-phosphoglycerate [RHEA:15901]
Step 4 of 5: phosphopyruvate hydratase (EC 4.2.1.11). Genes: eno (MALK_1220, N9SRG9)
  (2R)-2-phosphoglycerate = phosphoenolpyruvate + H2O [RHEA:10164]
Step 5 of 5: pyruvate kinase (EC 2.7.1.40). Genes: pyk (MALK_4520, N9UAB4)
  pyruvate + ATP = phosphoenolpyruvate + ADP + H(+) [RHEA:18157]

Pathway: glycolysis (carbohydrate degradation) in Metamycoplasma alkalescens 14918.
